One subsystem of EMBL GEMs Mycoplasma capricolum subsp capricolum ATCC 27343, a genome-scale metabolic model of Mycoplasma capricolum subsp capricolum ATCC 27343: 3 reactions and 4 genes.
The model file names no subsystems; reactions are grouped by the subsystem or pathway that their identifiers have in BiGG, VMH, KEGG or MetaCyc, so a group may be only a fragment of its pathway.

1. 2-oxoisovalerate dehydrogenase (acylating; 4-methyl-2-oxopentaoate), EC 1.2.1.25
   4-Methyl-2-oxopentanoate + CoA + NAD+ => CO2 + NADH + Isovaleryl-CoA  (cytosol)
   Genes: WP_011387113.1 and WP_011387114.1 and WP_011387115.1 and WP_011387302.1

2. 2-oxoisovalerate dehydrogenase (acylating; 3-methyl-2-oxobutanoate), EC 1.2.1.25
   3-Methyl-2-oxobutanoate + CoA + NAD+ => CO2 + NADH + Isobutyryl-CoA  (cytosol)
   Genes: WP_011387113.1 and WP_011387114.1 and WP_011387115.1 and WP_011387302.1

3. 2-oxoisovalerate dehydrogenase (acylating; 3-methyl-2-oxopentanoate), EC 1.2.1.25
   (S)-3-Methyl-2-oxopentanoate + CoA + NAD+ => CO2 + NADH + 2-Methylbutanoyl-CoA  (cytosol)
   Genes: WP_011387113.1 and WP_011387114.1 and WP_011387115.1 and WP_011387302.1

Genes: WP_011387113.1, WP_011387114.1, WP_011387115.1, WP_011387302.1

Subsystem: Valine, leucine and isoleucine degradation